Protein biosynthesis > ribosome biogenesis > small ribosomal subunit (SSU) > SSU proteome > component RPS27
Salvia bowleyana, MapMan bin assignment (PLAZA 5.0)

Identifier: 17.1.3.1.28
Parent bin: Protein biosynthesis > ribosome biogenesis > small ribosomal subunit (SSU) > SSU proteome

Genes assigned to this bin (8):
SalBow2G1468 SalBow3G1380 SalBow3G2800 SalBow3G4439 SalBow3G4536 SalBow4G1412 SalBow7G3555 SalBow7G3650
